Arginine biosynthesis - Sutcliffiella cohnii
KEGG pathway bcoh00220
Organism: Sutcliffiella cohnii (Prokaryotes > Bacteria > Bacilli > Sutcliffiella)
The steps and any description are KEGG's general ones. This genome's genes are matched to them by orthology.
Only part of this genome's gene assignments is listed here.
Class: Metabolism > Amino acid metabolism

Arginine biosynthesis, ornithine => arginine (module M00844, complete in this genome):
Step 1: Carbamoyl phosphate + L-Ornithine => L-Citrulline. Carbamoyl phosphate + L-Ornithine <=> Orthophosphate + L-Citrulline (R01398, EC 2.1.3.3). Catalysed by ornithine carbamoyltransferase: BC6307_10140.
Step 2: L-Citrulline + L-Aspartate => N-(L-Arginino)succinate. ATP + L-Citrulline + L-Aspartate <=> AMP + Diphosphate + N-(L-Arginino)succinate (R01954, EC 6.3.4.5). Catalysed by argininosuccinate synthase: BC6307_10145.
Step 3: N-(L-Arginino)succinate => L-Arginine + Fumarate. N-(L-Arginino)succinate <=> Fumarate + L-Arginine (R01086, EC 4.3.2.1). Catalysed by argininosuccinate lyase: BC6307_10150, BC6307_10385.

Ornithine-ammonia cycle (module M00978, partly present):
Step 1: Ammonia => L-Glutamine. ATP + L-Glutamate + Ammonia <=> ADP + Orthophosphate + L-Glutamine (R00253, EC 6.3.1.2). Catalysed by glutamine synthetase: BC6307_12165.
Step 2: L-Glutamine => Carbamoyl phosphate. 2 ATP + L-Glutamine + HCO3- + H2O <=> 2 ADP + Orthophosphate + L-Glutamate + Carbamoyl phosphate (R00575, EC 6.3.5.5). Catalysed by carbamoyl-phosphate synthase large subunit: BC6307_10135, BC6307_12915; carbamoyl-phosphate synthase small subunit: BC6307_10130, BC6307_12920.
Step 3: Carbamoyl phosphate => L-Citrulline. Reaction R01398 (BC6307_10140), as in step 1 of module M00844.
Step 4: L-Citrulline => N-(L-Arginino)succinate. Reaction R01954 (BC6307_10145), as in step 2 of module M00844.
Step 5: N-(L-Arginino)succinate => L-Arginine. Reaction R01086 (BC6307_10150, BC6307_10385), as in step 3 of module M00844.
Step 6: L-Arginine => CO2 + Ammonia. Reaction R13308.

Further reactions:
  N-Acetyl-L-glutamate => N-Acetyl-L-glutamate 5-phosphate. ATP + N-Acetyl-L-glutamate <=> ADP + N-Acetyl-L-glutamate 5-phosphate (R02649, EC 2.7.2.8). Catalysed by acetylglutamate kinase: BC6307_10120.
  L-Arginine => L-Ornithine + Urea. L-Arginine + H2O <=> L-Ornithine + Urea (R00551, EC 3.5.3.1). Catalysed by arginase: BC6307_23985.
  L-Glutamate <=> Ammonia. L-Glutamate + NAD+ + H2O <=> 2-Oxoglutarate + Ammonia + NADH + H+ (R00243, EC 1.4.1.2). Catalysed by glutamate dehydrogenase: BC6307_13760.
  L-Glutamate <=> Ammonia. L-Glutamate + NADP+ + H2O <=> 2-Oxoglutarate + Ammonia + NADPH + H+ (R00248, EC 1.4.1.4). Catalysed by glutamate dehydrogenase (NADP+): BC6307_05740.
  L-Glutamine => Ammonia. L-Glutamine + H2O <=> L-Glutamate + Ammonia (R00256, EC 3.5.1.2, 6.3.5.5). Catalysed by glutaminase: BC6307_13305; carbamoyl-phosphate synthase large subunit: BC6307_10135, BC6307_12915; carbamoyl-phosphate synthase small subunit: BC6307_10130, BC6307_12920; phosphoribosylformylglycinamidine synthase subunit PurQ / glutaminase: BC6307_00135.
  2-Oxoglutarate => L-Glutamate. L-Aspartate + 2-Oxoglutarate <=> Oxaloacetate + L-Glutamate (R00355, EC 2.6.1.1). Catalysed by aspartate aminotransferase: BC6307_10030.

Modules complete in this genome:
  Ornithine biosynthesis, glutamate => ornithine (M00028)
  Arginine biosynthesis, ornithine => arginine (M00844)
